Protein lipoylation via endogenous pathway in Ceratitis capitata

Class: Protein modification. Proteins placed by automatic annotation (unreviewed entries).

Sub-pathway: protein N(6)-(lipoyl)lysine from octanoyl-[acyl-carrier-protein]
Step 1 of 2: lipoyl(octanoyl) transferase (EC 2.3.1.181). Genes: LIPT2 (W8CAA4)
  octanoyl-[ACP] + L-lysyl-[protein] = N(6)-octanoyl-L-lysyl-[protein] + holo-[ACP] + H(+) [RHEA:17665]
Step 2 of 2: lipoyl synthase (EC 2.8.1.8). Genes: LIAS (W8C6K5), CCAP1982_LOCUS10723 (A0A811UX10), CCAP1982_LOCUS13679 (A0A811V1G6)
  [[Fe-S] cluster scaffold protein carrying a second [4Fe-4S](2+) cluster] + N(6)-octanoyl-L-lysyl-[protein] + 2 oxidized [2Fe-2S]-[ferredoxin] + 2 S-adenosyl-L-methionine + 4 H(+) = [[Fe-S] cluster scaffold protein] + N(6)-[(R)-dihydrolipoyl]-L-lysyl-[protein] + 4 Fe(3+) + 2 hydrogen sulfide + 2 5'-deoxyadenosine + 2 L-methionine + 2 reduced [2Fe-2S]-[ferredoxin] [RHEA:16585]

Not placed at a step:
Other members. Genes: CCAP1982_LOCUS1160 (A0A811TZT3)
